Valine, leucine and isoleucine biosynthesis - Cupriavidus campinensis
KEGG pathway ccam00290
Organism: Cupriavidus campinensis (Prokaryotes > Bacteria > Betaproteobacteria > Cupriavidus)
Genes are placed on KEGG's reference pathway by orthology. The organism may not use every step.
Class: Metabolism > Amino acid metabolism

## Valine/isoleucine biosynthesis, pyruvate => valine / 2-oxobutanoate => isoleucine (module M00019, complete in this genome)
1) Pyruvate => (S)-2-Acetolactate. (S)-2-Acetolactate + CO2 <=> 2 Pyruvate (R00226, EC 2.2.1.6). Catalysed by acetolactate synthase I/II/III large subunit: M5D45_04520, M5D45_08130, M5D45_27175, M5D45_27275; acetolactate synthase I/III small subunit: ilvN (M5D45_04525).
2) (S)-2-Acetolactate <=> 3-Hydroxy-3-methyl-2-oxobutanoic acid (R05071, EC 1.1.1.86). Catalysed by ketol-acid reductoisomerase: ilvC (M5D45_04530).
3) 3-Hydroxy-3-methyl-2-oxobutanoic acid <=> (R)-2,3-Dihydroxy-3-methylbutanoate. (R)-2,3-Dihydroxy-3-methylbutanoate + NADP+ <=> 3-Hydroxy-3-methyl-2-oxobutanoic acid + NADPH + H+ (R04440, EC 1.1.1.86). Catalysed by ketol-acid reductoisomerase: ilvC.
* Alternative to steps 2-3: (S)-2-Acetolactate => (R)-2,3-Dihydroxy-3-methylbutanoate. (R)-2,3-Dihydroxy-3-methylbutanoate + NADP+ <=> (S)-2-Acetolactate + NADPH + H+ (R04439, EC 1.1.1.86). Catalysed by ketol-acid reductoisomerase: ilvC.
4) (R)-2,3-Dihydroxy-3-methylbutanoate => 3-Methyl-2-oxobutanoic acid. (R)-2,3-Dihydroxy-3-methylbutanoate <=> 3-Methyl-2-oxobutanoic acid + H2O (R04441, EC 4.2.1.9). Catalysed by dihydroxy-acid dehydratase: ilvD (M5D45_13305).
5) 3-Methyl-2-oxobutanoic acid => L-Valine. L-Valine + 2-Oxoglutarate <=> 3-Methyl-2-oxobutanoic acid + L-Glutamate (R01214, EC 2.6.1.42). Catalysed by branched-chain amino acid aminotransferase: M5D45_02695.
6) New starting compound: 2-Oxobutanoate => (S)-2-Aceto-2-hydroxybutanoate. Pyruvate + 2-Oxobutanoate <=> (S)-2-Aceto-2-hydroxybutanoate + CO2 (R08648, EC 2.2.1.6). Catalysed by acetolactate synthase I/II/III large subunit: M5D45_04520, M5D45_08130, M5D45_27175, M5D45_27275; acetolactate synthase I/III small subunit: ilvN.
7) (S)-2-Aceto-2-hydroxybutanoate <=> (R)-3-Hydroxy-3-methyl-2-oxopentanoate (R05069, EC 1.1.1.86). Catalysed by ketol-acid reductoisomerase: ilvC.
8) (R)-3-Hydroxy-3-methyl-2-oxopentanoate <=> (R)-2,3-Dihydroxy-3-methylpentanoate. (R)-2,3-Dihydroxy-3-methylpentanoate + NADP+ <=> (R)-3-Hydroxy-3-methyl-2-oxopentanoate + NADPH + H+ (R05068, EC 1.1.1.86). Catalysed by ketol-acid reductoisomerase: ilvC.
9) (R)-2,3-Dihydroxy-3-methylpentanoate => (S)-3-Methyl-2-oxopentanoic acid. (R)-2,3-Dihydroxy-3-methylpentanoate <=> (S)-3-Methyl-2-oxopentanoic acid + H2O (R05070, EC 4.2.1.9). Catalysed by dihydroxy-acid dehydratase: ilvD.
10) (S)-3-Methyl-2-oxopentanoic acid => L-Isoleucine. L-Isoleucine + 2-Oxoglutarate <=> (S)-3-Methyl-2-oxopentanoic acid + L-Glutamate (R02199, EC 2.6.1.42). Catalysed by branched-chain amino acid aminotransferase: M5D45_02695.

## Leucine biosynthesis, 2-oxoisovalerate => 2-oxoisocaproate (module M00432, complete in this genome)
1) 3-Methyl-2-oxobutanoic acid + Acetyl-CoA => alpha-Isopropylmalate. alpha-Isopropylmalate + CoA <=> Acetyl-CoA + 3-Methyl-2-oxobutanoic acid + H2O (R01213, EC 2.3.3.13). Catalysed by 2-isopropylmalate synthase: M5D45_04550, leuA (M5D45_18115).
2) alpha-Isopropylmalate <=> (2R,3S)-3-Isopropylmalate. alpha-Isopropylmalate <=> 2-Isopropylmaleate + H2O (R03968, EC 4.2.1.33). Catalysed by 3-isopropylmalate/(R)-2-methylmalate dehydratase large subunit: leuC (M5D45_06815), leuC (M5D45_11555), M5D45_18015, M5D45_20150, M5D45_20490, leuC (M5D45_22535); 3-isopropylmalate/(R)-2-methylmalate dehydratase small subunit: leuD (M5D45_11545), M5D45_18010, M5D45_20495, leuD (M5D45_22530). Then: (2R,3S)-3-Isopropylmalate <=> 2-Isopropylmaleate + H2O (R04001, EC 4.2.1.33). Catalysed by 3-isopropylmalate/(R)-2-methylmalate dehydratase large subunit: leuC, M5D45_18015, M5D45_20150, M5D45_20490; 3-isopropylmalate/(R)-2-methylmalate dehydratase small subunit: leuD, M5D45_18010, M5D45_20495.
3) (2R,3S)-3-Isopropylmalate => 4-Methyl-2-oxopentanoate. (2R,3S)-3-Isopropylmalate + NAD+ <=> (2S)-2-Isopropyl-3-oxosuccinate + NADH + H+ (R04426, EC 1.1.1.85). Catalysed by 3-isopropylmalate dehydrogenase: leuB (M5D45_11540). Then: 4-Methyl-2-oxopentanoate + CO2 <=> (2S)-2-Isopropyl-3-oxosuccinate (R01652). Non-enzymatic.

## Isoleucine biosynthesis, pyruvate => 2-oxobutanoate (module M00535, partly present)
1) Pyruvate => (R)-2-Methylmalate. Reaction R07399. No gene is listed for this step.
2) (R)-2-Methylmalate => 2-Methylmaleate. (R)-2-Methylmalate <=> 2-Methylmaleate + H2O (R03896, EC 4.2.1.35). Catalysed by 3-isopropylmalate/(R)-2-methylmalate dehydratase large subunit: leuC, M5D45_18015, M5D45_20150, M5D45_20490; 3-isopropylmalate/(R)-2-methylmalate dehydratase small subunit: leuD, M5D45_18010, M5D45_20495.
3) 2-Methylmaleate => D-erythro-3-Methylmalate. 2-Methylmaleate + H2O <=> D-erythro-3-Methylmalate (R03898, EC 4.2.1.35). Catalysed by 3-isopropylmalate/(R)-2-methylmalate dehydratase large subunit: leuC, M5D45_18015, M5D45_20150, M5D45_20490; 3-isopropylmalate/(R)-2-methylmalate dehydratase small subunit: leuD, M5D45_18010, M5D45_20495.
4) D-erythro-3-Methylmalate => 2-Oxobutanoate. 2-Oxobutanoate + CO2 + NADH + H+ <=> D-erythro-3-Methylmalate + NAD+ (R00994, EC 1.1.1.85). Catalysed by 3-isopropylmalate dehydrogenase: leuB.

## Further reactions
* L-Threonine => 2-Oxobutanoate. L-Threonine <=> 2-Oxobutanoate + Ammonia (R00996, EC 4.3.1.19). Catalysed by threonine dehydratase: ilvA (M5D45_01875).
* 3-Methyl-2-oxobutanoic acid <=> L-Valine. L-Valine + Pyruvate <=> 3-Methyl-2-oxobutanoic acid + L-Alanine (R01215, EC 2.6.1.66). Catalysed by alanine-synthesizing transaminase: M5D45_09215.
* L-Leucine <=> 4-Methyl-2-oxopentanoate. L-Leucine + 2-Oxoglutarate <=> 4-Methyl-2-oxopentanoate + L-Glutamate (R01090, EC 2.6.1.42). Catalysed by branched-chain amino acid aminotransferase: M5D45_02695.

## Modules complete in this genome
* Valine/isoleucine biosynthesis, pyruvate => valine / 2-oxobutanoate => isoleucine (M00019)
* Isoleucine biosynthesis, threonine => 2-oxobutanoate => isoleucine (M00570)
* Leucine biosynthesis, 2-oxoisovalerate => 2-oxoisocaproate (M00432)
